Galactose metabolism in Trinickia soli

Class: Carbohydrate metabolism. Proteins placed by automatic annotation (unreviewed entries).

Member: UDP-glucose 4-epimerase (EC 5.1.3.2). Genes: galE (C0Z19_05125, A0A2N7WCL3)
  UDP-alpha-D-glucose = UDP-alpha-D-galactose [RHEA:22168]
